Histidine biosynthesis in Candidatus Kuenenia stuttgartiensis

Genome GCF_900232105.1 (Planctomycetota); 10 of 11 orthologous groups present.

- PrsA, Phosphoribosylpyrophosphate synthetase (COG0462; EC 2.7.6.1): KSMBR1_RS15160 (WP_099326076.1, 322 aa)
- HisG, ATP phosphoribosyltransferase (COG0040; EC 2.4.2.17): KSMBR1_RS05130 (WP_099324358.1, 290 aa)
- HisI1, Phosphoribosyl-AMP cyclohydrolase (COG0139; EC 3.5.4.19): KSMBR1_RS07525 (WP_099324769.1, 127 aa)
- HisA, Phosphoribosylformimino-5-aminoimidazole carboxamide ribonucleotide (ProFAR) isomerase (COG0106; EC 5.3.1.16): KSMBR1_RS13125 (WP_099325737.1, 243 aa)
- HisF, Imidazole glycerol-phosphate, synthase subunit (COG0107; EC 4.3.2.10): KSMBR1_RS11975 (WP_099325539.1, 254 aa)
- HisH, Imidazole glycerol-phosphate synthase, glutamine amidotransferase subunit (COG0118; EC 4.3.2.10): KSMBR1_RS13120 (WP_230405700.1, 213 aa)
- HisB2, Imidazole glycerol-phosphate dehydratase (COG0131; EC 4.2.1.19): KSMBR1_RS05285 (WP_099324385.1, 196 aa)
- HisB1/GmhB, Histidinol phosphatase, HAD superfamily (COG0241; EC 3.1.3.15): KSMBR1_RS04080 (WP_099324184.1, 187 aa)
- HIS2, Histidinol phosphatase, PHP family (COG1387; EC 3.1.3.15): KSMBR1_RS16705 (WP_099326336.1, 213 aa), KSMBR1_RS19500 (WP_099326777.1, 578 aa)
- HisD, Histidinol dehydrogenase (COG0141; EC 1.1.1.23): KSMBR1_RS03655 (WP_169703824.1, 440 aa)
Not found in this genome: HisI2 (COG0140)
